# Carotenoid biosynthesis - Haloarcula taiwanensis
KEGG pathway hta00906
Organism: Haloarcula taiwanensis (Prokaryotes > Archaea > Methanobacteriota > Haloarcula)
Genes are placed on KEGG's reference pathway by orthology. The organism may not use every step.
Class: Metabolism > Metabolism of terpenoids and polyketides

## Bacterioruberin biosynthesis, archaea, lycopene => bacterioruberin (module M01041, complete in this genome)
1. Lycopene => Dihydroisopentenyldehydrorhodopin. Dimethylallyl diphosphate + Lycopene + H2O <=> Dihydroisopentenyldehydrorhodopin + Diphosphate (R12285, EC 2.5.1.150). Catalysed by lycopene elongase/hydratase (dihydrobisanhydrobacterioruberin-forming): BVU17_05175.
2. Dihydroisopentenyldehydrorhodopin => Isopentenyldehydrorhodopin. Dihydroisopentenyldehydrorhodopin + Acceptor <=> Isopentenyldehydrorhodopin + Reduced acceptor (R12708, EC 1.3.99.37). Catalysed by 1-hydroxy-2-isopentenylcarotenoid 3,4-desaturase: BVU17_05180, BVU17_11750.
3. Isopentenyldehydrorhodopin => Dihydrobisanhydrobacterioruberin. Dimethylallyl diphosphate + Isopentenyldehydrorhodopin + H2O <=> Dihydrobisanhydrobacterioruberin + Diphosphate (R12286, EC 2.5.1.150). Catalysed by lycopene elongase/hydratase (dihydrobisanhydrobacterioruberin-forming): BVU17_05175.
4. Dihydrobisanhydrobacterioruberin => Bisanhydrobacterioruberin. Dihydrobisanhydrobacterioruberin + Acceptor <=> Bisanhydrobacterioruberin + Reduced acceptor (R12709, EC 1.3.99.37). Catalysed by 1-hydroxy-2-isopentenylcarotenoid 3,4-desaturase: BVU17_05180, BVU17_11750.
5. Bisanhydrobacterioruberin => Monoanhydrobacterioruberin. Monoanhydrobacterioruberin <=> Bisanhydrobacterioruberin + H2O (R12712, EC 4.2.1.161). Catalysed by bisanhydrobacterioruberin hydratase: BVU17_05170.
6. Monoanhydrobacterioruberin => Bacterioruberin. Bacterioruberin <=> Monoanhydrobacterioruberin + H2O (R12711, EC 4.2.1.161). Catalysed by bisanhydrobacterioruberin hydratase: BVU17_05170.

## Zeaxanthin biosynthesis, lycopene => beta-carotene => zeaxanthin (module M01045, partly present)
1. Lycopene <=> gamma-Carotene (R05341, EC 5.5.1.19). Catalysed by lycopene beta-cyclase: BVU17_12390.
2. gamma-Carotene <=> beta-Carotene (R03824, EC 5.5.1.19). Catalysed by lycopene beta-cyclase: BVU17_12390.
3. beta-Carotene => beta-Cryptoxanthin. Reaction R07558. No gene is listed for this step.
4. beta-Cryptoxanthin => Zeaxanthin. Reaction R07559. No gene is listed for this step.

## Further reactions
- Geranylgeranyl diphosphate => Prephytoene diphosphate. 2 Geranylgeranyl diphosphate <=> Diphosphate + Prephytoene diphosphate (R02065, EC 2.5.1.32). Catalysed by 15-cis-phytoene synthase: BVU17_12395.
- Prephytoene diphosphate => 15-cis-Phytoene. Prephytoene diphosphate <=> Diphosphate + 15-cis-Phytoene (R04218, EC 2.5.1.32). Catalysed by 15-cis-phytoene synthase: BVU17_12395.
- Prephytoene diphosphate => 15-cis-Phytoene. Prephytoene diphosphate <=> all-trans-Phytoene + Diphosphate (R07270, EC 2.5.1.32). Catalysed by 15-cis-phytoene synthase: BVU17_12395.

## Modules complete in this genome
- Bacterioruberin biosynthesis, archaea, lycopene => bacterioruberin (M01041)
